# Photosynthesis > photophosphorylation > photosystem II > PS-II complex > component PsbTn

Organism: Setaria italica
Source: MapMan bin assignment (PLAZA 5.0)

Genes assigned to this bin (1):
- Seita.1G210800

Identifier: 1.1.1.2.10
Parent bin: Photosynthesis > photophosphorylation > photosystem II > PS-II complex
